Glycolysis / Gluconeogenesis in Microtetraspora malaysiensis NBRC 100735
Subsystem of EMBL GEMs Microtetraspora malaysiensis NBRC 100735, a genome-scale metabolic model of Microtetraspora malaysiensis NBRC 100735. It holds 21 reactions and 37 genes.
The model file names no subsystems; reactions are grouped by the subsystem or pathway that their identifiers have in BiGG, VMH, KEGG or MetaCyc, so a group may be only a fragment of its pathway.

- Ethanol + NADP+ ⇌ Acetaldehyde + H+ + NADPH in the cytosol. Alcohol dehydrogenase (ethanol, NADP) (EC 1.1.1.1, 1.1.1.184, 1.1.1.2), encoded by WP_067134412.1 or WP_067138452.1 or WP_067138725.1.
- D-Glycerate 2-phosphate ⇌ H2O + Phosphoenolpyruvate in the cytosol. Enolase (EC 4.2.1.11), encoded by WP_067135347.1.
- ADP + H+ + Phosphoenolpyruvate → ATP + Pyruvate in the cytosol. Pyruvate kinase (EC 2.7.1.40), encoded by WP_067128604.1 or WP_067130824.1.
- L-Lactate + NAD+ ⇌ H+ + NADH + Pyruvate in the cytosol. L-lactate dehydrogenase (EC 1.1.1.27), encoded by WP_067134936.1.
- CoA + NAD+ + Pyruvate → Acetyl-CoA + CO2 + NADH in the cytosol. Pyruvate dehydrogenase (EC 2.3.1.12), encoded by WP_067128042.1 and WP_067130863.1 and WP_067144184.1.
- D-Fructose 1,6-bisphosphate ⇌ Dihydroxyacetone phosphate + Glyceraldehyde 3-phosphate in the cytosol. Fructose-bisphosphate aldolase (EC 4.1.2.13), encoded by WP_067134864.1 or WP_067135726.1 or WP_067137831.1.
- Dihydroxyacetone phosphate ⇌ Glyceraldehyde 3-phosphate in the cytosol. Triose-phosphate isomerase (EC 5.3.1.1), encoded by WP_067134330.1 or WP_067141792.1 or WP_084259625.1.
- Glyceraldehyde 3-phosphate + NAD+ + Phosphate ⇌ 3-Phospho-D-glyceroyl phosphate + H+ + NADH in the cytosol. Glyceraldehyde-3-phosphate dehydrogenase (EC 1.2.1.59), encoded by WP_067141789.1.
- 3-Phospho-D-glycerate + ATP ⇌ 3-Phospho-D-glyceroyl phosphate + ADP in the cytosol. Phosphoglycerate kinase (EC 2.7.2.3), encoded by WP_067141792.1.
- D-Fructose 1,6-bisphosphate + H2O → D-Fructose 6-phosphate + Phosphate in the cytosol. Fructose-bisphosphatase (EC 3.1.3.11), encoded by WP_067135469.1 or WP_084258373.1.
- Beta D glucose 6 phosphate ⇌ D-Fructose 6-phosphate in the cytosol. Glucose 6 phosphate isomerase (EC 5.3.1.9), encoded by WP_067141818.1.
- D-Glucose 6-phosphate ⇌ D-Fructose 6-phosphate in the cytosol. Glucose-6-phosphate isomerase (EC 5.3.1.9), encoded by WP_067137173.1 or WP_067141818.1.
- NAD+ + Dihydrolipolprotein → H+ + NADH + Lipoylprotein in the cytosol. Glycine-cleavage complex (EC 1.8.1.4), encoded by WP_067129685.1 and WP_067137004.1.
- ATP + D-Glucose → ADP + D-Glucose 6-phosphate + H+ in the cytosol. Hexokinase (D-glucose:ATP) (EC 2.7.1.2), encoded by WP_067126189.1 or WP_067128216.1 or WP_067131933.1 or WP_067132401.1 or WP_084258774.1.
- GTP + Oxaloacetate → CO2 + GDP + Phosphoenolpyruvate in the cytosol. PEPCK re (EC 4.1.1.32), encoded by WP_067135420.1.
- D-Glycerate 2-phosphate ⇌ 3-Phospho-D-glycerate in the cytosol. Phosphoglycerate mutase (EC 5.4.2.12), encoded by WP_067130546.1 or WP_067131064.1 or WP_067139416.1 or WP_067143137.1.
- Glycogen → Branching glycogen in the cytosol. 1,4-alpha-glucan branching enzyme (glycogen -> bglycogen) (EC 2.4.1.18), encoded by WP_067125640.1.
- Branching glycogen → Glycogen in the cytosol. Glycogen debranching enzyme (bglycogen -> glycogen) (EC 2.4.1.18), encoded by WP_067131328.1.
- Glycogen + Phosphate → D-Glucose 1-phosphate in the cytosol. Glycogen phosphorylase, encoded by WP_067125607.1 or WP_067125640.1.
- ATP + D-Glucose 1-phosphate + H+ → ADPglucose + Diphosphate in the cytosol. Glucose-1-phosphate adenylyltransferase (EC 2.7.7.27), encoded by WP_067134428.1.
- ADPglucose → ADP + Glycogen + H+ in the cytosol. Glycogen synthase (ADPGlc) (EC 2.4.1.21), no gene assigned.

Genes: WP_067134412.1, WP_067138452.1, WP_067138725.1, WP_067135347.1, WP_067134864.1, WP_067135726.1, WP_067137831.1, WP_067135469.1, WP_084258373.1, WP_067141818.1, WP_067141789.1, WP_067129685.1, WP_067137004.1, WP_067125640.1, WP_067125607.1, WP_067131328.1, WP_067134428.1, WP_067126189.1, WP_067128216.1, WP_067131933.1, WP_067132401.1, WP_084258774.1, WP_067134936.1, WP_067128042.1, WP_067130863.1, WP_067144184.1, WP_067135420.1, WP_067137173.1, WP_067141792.1, WP_067130546.1, WP_067131064.1, WP_067139416.1, WP_067143137.1, WP_067128604.1, WP_067130824.1, WP_067134330.1, WP_084259625.1